3,4-dihydroxybenzoate biosynthesis in Corynebacterium crudilactis

Class: Aromatic compound metabolism. Proteins placed by automatic annotation (unreviewed entries).

Sub-pathway: 3,4-dihydroxybenzoate from 3-dehydroquinate
Step 2 of 2: 3-dehydroshikimate dehydratase (EC 4.2.1.118). Genes: ccrud_02200 (A0A172QR12)
  3-dehydroshikimate = 3,4-dihydroxybenzoate + H2O [RHEA:24848]
